Cofactor and Prosthetic Group Biosynthesis in Vibrio anguillarum 775
Subsystem of EMBL GEMs Vibrio anguillarum 775, a genome-scale metabolic model of Vibrio anguillarum 775. It holds 164 reactions and 149 genes.
The model file names no subsystems; reactions are grouped by the subsystem or pathway that their identifiers have in BiGG, VMH, KEGG or MetaCyc, so a group may be only a fragment of its pathway.

- Chorismate + L-Glutamine -> 4-amino-4-deoxychorismate + L-Glutamate in the cytosol. 4-amino-4-deoxychorismate synthase (EC 2.6.1.85), encoded by WP_013855902.1 and WP_013856777.1.
- 4-amino-4-deoxychorismate -> 4-Aminobenzoate + H+ + Pyruvate in the cytosol. 4-aminobenzoate synthase (EC 4.1.3.38), encoded by WP_013856408.1 or WP_013856409.1.
- 4-Aminobenzoate + 6-hydroxymethyl-dihydropterin pyrophosphate -> Dihydropteroate + Diphosphate in the cytosol. Dihydropteroate synthase (EC 2.5.1.15), encoded by WP_013857622.1.
- ATP + Dihydropteroate + L-Glutamate -> ADP + 7,8-Dihydrofolate + H+ + Phosphate in the cytosol. Dihydrofolate synthase (EC 6.3.2.17), encoded by WP_013857292.1.
- 7,8-Dihydrofolate + H+ + Nicotinamide adenine dinucleotide phosphate - reduced <-> Nicotinamide adenine dinucleotide phosphate + 5,6,7,8-Tetrahydrofolate in the cytosol. Dihydrofolate reductase (EC 1.5.1.3), encoded by WP_013857565.1 or WP_013857838.1.
- Glyceraldehyde 3-phosphate + H+ + Pyruvate -> CO2 + 1-deoxy-D-xylulose 5-phosphate in the cytosol. 1-deoxy-D-xylulose 5-phosphate synthase (EC 2.2.1.7), encoded by dxs [WP_013857403_1].
- 1-deoxy-D-xylulose 5-phosphate + H+ + Nicotinamide adenine dinucleotide phosphate - reduced -> 2-C-methyl-D-erythritol 4-phosphate + Nicotinamide adenine dinucleotide phosphate in the cytosol. 1-deoxy-D-xylulose reductoisomerase (EC 1.1.1.267), encoded by WP_013856209.1.
- 2-C-methyl-D-erythritol 4-phosphate + CTP + H+ -> 4-(cytidine 5'-diphospho)-2-C-methyl-D-erythritol + Diphosphate in the cytosol. 2-C-methyl-D-erythritol 4-phosphate cytidylyltransferase (EC 2.7.7.60), encoded by WP_010320457.1.
- 4-(cytidine 5'-diphospho)-2-C-methyl-D-erythritol + ATP -> 2-phospho-4-(cytidine 5'-diphospho)-2-C-methyl-D-erythritol + ADP + H+ in the cytosol. 4-(cytidine 5'-diphospho)-2-C-methyl-D-erythritol kinase (EC 2.7.1.148), no gene assigned.
- 2-phospho-4-(cytidine 5'-diphospho)-2-C-methyl-D-erythritol -> 2-C-methyl-D-erythritol 2,4-cyclodiphosphate + CMP in the cytosol. 2-C-methyl-D-erythritol 2,4-cyclodiphosphate synthase (EC 4.6.1.12), encoded by ispF [WP_013857718_1].
- 2-C-methyl-D-erythritol 2,4-cyclodiphosphate + Nicotinamide adenine dinucleotide - reduced -> 1-hydroxy-2-methyl-2-(E)-butenyl 4-diphosphate + H2O + Nicotinamide adenine dinucleotide in the cytosol. 2C-methyl-D-erythritol 2,4 cyclodiphosphate dehydratase, encoded by ispG [WP_010320399_1].
- H+ + 1-hydroxy-2-methyl-2-(E)-butenyl 4-diphosphate + Nicotinamide adenine dinucleotide - reduced -> Dimethylallyl diphosphate + H2O + Nicotinamide adenine dinucleotide in the cytosol. 1-hydroxy-2-methyl-2-(E)-butenyl 4-diphosphate reductase (dmpp) (EC 1.17.1.2), encoded by rpsA [WP_013857179_1] or ispH [WP_013857553_1].
- Dimethylallyl diphosphate + Isopentenyl diphosphate -> Geranyl diphosphate + Diphosphate in the cytosol. Dimethylallyltranstransferase (EC 2.5.1.1), encoded by WP_013857402.1.
- Geranyl diphosphate + Isopentenyl diphosphate -> Farnesyl diphosphate + Diphosphate in the cytosol. Geranyltranstransferase (EC 2.5.1.10), encoded by WP_013857402.1.
- Farnesyl diphosphate + 5 Isopentenyl diphosphate -> All-trans-Octaprenyl diphosphate + 5 Diphosphate in the cytosol. Octaprenyl pyrophosphate synthase (EC 2.5.1.90), encoded by WP_013857841.1.
- 1,4-Dihydroxy-2-naphthoate + All-trans-Octaprenyl diphosphate -> 2-Demethylmenaquinone 8 + CO2 + H+ + Diphosphate in the cytosol. 1,4-dihydroxy-2-naphthoate octaprenyltransferase, encoded by WP_013855852.1.
- 2-Demethylmenaquinone 8 + S-Adenosyl-L-methionine -> S-Adenosyl-L-homocysteine + H+ + Menaquinone 8 in the cytosol. S-adenosylmethione:2-demethylmenaquinone methyltransferase, encoded by ubiE [WP_010319838_1] or araH [WP_013855627_1] or rraA [WP_026027418_1].
- L-Aspartate + Menaquinone 8 -> H+ + Iminoaspartate + Menaquinol 8 in the cytosol. L-aspartate oxidase, encoded by WP_029189883.1.
- Dihydroxyacetone phosphate + Iminoaspartate -> 2 H2O + Phosphate + Quinolinate in the cytosol. Quinolinate synthase (EC 2.5.1.72), encoded by WP_041945926.1.
- 2 H+ + 5-Phospho-alpha-D-ribose 1-diphosphate + Quinolinate -> CO2 + Nicotinate D-ribonucleotide + Diphosphate in the cytosol. Nicotinate-nucleotide diphosphorylase (carboxylating) (EC 2.4.2.19), encoded by WP_013857682.1.
- 1,4-Dihydroxy-2-naphthoate + H+ + All-trans-Octaprenyl diphosphate -> 2-Demethylmenaquinol 8 + CO2 + Diphosphate in the cytosol. 1,4-dihydroxy-2-naphthoate octaprenyltransferase (EC 2.5.1.74), encoded by WP_013855852.1.
- 2-Demethylmenaquinol 8 + S-Adenosyl-L-methionine -> S-Adenosyl-L-homocysteine + H+ + Menaquinol 8 in the cytosol. S-adenosylmethione:2-demthylmenaquinole methyltransferase (menaquinone 8) (EC 2.1.1.163), encoded by ubiE [WP_010319838_1].
- 4-Hydroxybenzoate + All-trans-Octaprenyl diphosphate -> 3-Octaprenyl-4-hydroxybenzoate + Diphosphate in the cytosol. Hydroxybenzoate octaprenyltransferase (EC 2.5.1.39), encoded by WP_013855486.1.
- 3-Octaprenyl-4-hydroxybenzoate + H+ -> 2-Octaprenylphenol + CO2 in the cytosol. Octaprenyl-hydroxybenzoate decarboxylase (EC 4.1.1.98), encoded by WP_029189858.1.
- 2-Octaprenylphenol + 0.5 O2 -> 2-Octaprenyl-6-hydroxyphenol in the cytosol. 2-Octaprenylphenol hydroxylase, encoded by ubiB [WP_013855638_1].
- Farnesyl diphosphate + 8 Isopentenyl diphosphate -> 8 Diphosphate + Undecaprenyl diphosphate in the cytosol. Undecaprenyl diphosphate synthase (EC 2.5.1, 2.5.1.31, 2.5.1.), encoded by uppS [WP_013856207_1].
- H+ + 1-hydroxy-2-methyl-2-(E)-butenyl 4-diphosphate + Nicotinamide adenine dinucleotide - reduced -> H2O + Isopentenyl diphosphate + Nicotinamide adenine dinucleotide in the cytosol. 1-hydroxy-2-methyl-2-(E)-butenyl 4-diphosphate reductase (ipdp) (EC 1.17.1.2), encoded by rpsA [WP_013857179_1] or ispH [WP_013857553_1].
- 2-C-methyl-D-erythritol 2,4-cyclodiphosphate + 2 Flavodoxin reduced + H+ -> 2 Flavodoxin semi oxidized + 1-hydroxy-2-methyl-2-(E)-butenyl 4-diphosphate + H2O in the cytosol. 2C-methyl-D-erythritol 2,4 cyclodiphosphate dehydratase, encoded by (ispG [WP_010320399_1] and fldA [WP_013856340_1]) or (ispG [WP_010320399_1] and WP_013857680.1).
- 1-deoxy-D-xylulose 5-phosphate + Nicotinamide adenine dinucleotide + O-Phospho-4-hydroxy-L-threonine -> CO2 + H+ + 2 H2O + Nicotinamide adenine dinucleotide - reduced + Pyridoxine 5'-phosphate + Phosphate in the cytosol. Pyridoxine 5'-phosphate synthase, encoded by pdxJ [WP_013856034_1] and WP_013857834.1.
- O2 + Pyridoxine 5'-phosphate -> Hydrogen peroxide + Pyridoxal 5'-phosphate in the cytosol. Pyridoxine 5'-phosphate oxidase (EC 1.4.3.5), encoded by pdxH [WP_013868203_1].
- D-Alanine + Pyridoxal 5'-phosphate -> Pyridoxamine 5'-phosphate + Pyruvate in the cytosol. D-alanine transaminase, encoded by WP_013857345.1 or WP_013867940.1 or (WP_013857345.1 and WP_013867940.1).
- H2O + O2 + Pyridoxamine 5'-phosphate -> Hydrogen peroxide + Ammonium + Pyridoxal 5'-phosphate in the cytosol. Pyridoxamine 5'-phosphate oxidase (EC 1.4.3.5), encoded by pdxH [WP_013868203_1].
- L-Alanine + Pyridoxal 5'-phosphate -> Pyridoxamine 5'-phosphate + Pyruvate in the cytosol. Alanine transaminase, encoded by WP_013857345.1 or WP_013867940.1 or (WP_013857345.1 and WP_013867940.1).
- H2O + Pyridoxine 5'-phosphate -> Phosphate + Pyridoxine in the cytosol. Pyridoxine 5-phosphate phosphatase (EC 3.1.3.74), encoded by WP_013868338.1.
- ATP + Pyridoxine -> ADP + H+ + Pyridoxine 5'-phosphate in the cytosol. Pyridoxine kinase (EC 2.7.1.35), no gene assigned.
- ATP + L-Cysteine + 1-deoxy-D-xylulose 5-phosphate + L-Tyrosine -> 4-Methyl-5-(2-phosphoethyl)-thiazole + L-Alanine + AMP + CO2 + H+ + H2O + Diphosphate + 4-Hydroxy-benzyl alcohol in the cytosol. Thiazole phosphate synthesis, encoded by WP_013856198.1 or (DD616_RS07150 [WP_013855609_1] and WP_013855611.1 and WP_013855612.1 and WP_013856160.1 and thiI [WP_026028114_1]) or (DD616_RS07150 [WP_013855609_1] and WP_013855610.1 and WP_013855611.1 and WP_013855612.1 and DD616_RS14455 [WP_013857499_1] and thiI [WP_026028114_1]).
- 2-Methyl-4-amino-5-hydroxymethylpyrimidine diphosphate + 4-Methyl-5-(2-phosphoethyl)-thiazole + H+ -> Diphosphate + Thiamin monophosphate in the cytosol. Thiamine-phosphate diphosphorylase (EC 2.5.1.3), encoded by WP_013855608.1.
- ATP + Thiamin monophosphate -> ADP + Thiamine diphosphate in the cytosol. Thiamine-phosphate kinase (EC 2.7.4.16), encoded by WP_013856198.1 or thiI [WP_026028114_1].
- 2-Oxoglutarate + H+ + Thiamine diphosphate -> CO2 + Succinate semialdehyde-thiamin diphosphate anion in the cytosol. 2-oxoglutarate decarboxylase (EC 4.1.1.71), encoded by WP_013856430.1.
- Isochorismate + Succinate semialdehyde-thiamin diphosphate anion -> 2-Succinyl-6-hydroxy-2,4-cyclohexadiene-1-carboxylate + Pyruvate + Thiamine diphosphate in the cytosol. 2-succinyl-6-hydroxy-2,4-cyclohexadiene 1-carboxylate synthase, encoded by WP_013856430.1.
- 2-Succinyl-6-hydroxy-2,4-cyclohexadiene-1-carboxylate -> H2O + O-Succinylbenzoate in the cytosol. O-succinylbenzoate-CoA synthase (EC 4.2.1.113), encoded by WP_013856433.1.
- ATP + Coenzyme A + O-Succinylbenzoate -> AMP + Diphosphate + O-Succinylbenzoyl-CoA in the cytosol. O-succinylbenzoate-CoA ligase (EC 6.2.1.26), encoded by WP_013856434.1.
- H+ + O-Succinylbenzoyl-CoA -> 1,4-dihydroxy-2-napthoyl-CoA + H2O in the cytosol. 1,4-dihydroxy-2-napthoyl-CoA synthase, encoded by menB [WP_026027256_1].
- 1,4-dihydroxy-2-napthoyl-CoA + H2O -> Coenzyme A + 1,4-Dihydroxy-2-naphthoate + H+ in the cytosol. 1,4-dihydroxy-2-napthoyl-CoA thioesterase, encoded by WP_013856572.1.
- O-Succinylbenzoyl-CoA -> Coenzyme A + 1,4-Dihydroxy-2-naphthoate in the cytosol. Naphthoate synthase (EC 4.1.3.36), encoded by menB [WP_026027256_1] or DD616_RS04070 [WP_026027777_1].
- ATP + Dehydroglycine + 1-deoxy-D-xylulose 5-phosphate + H+ + IscS with bound sulfur + Nicotinamide adenine dinucleotide phosphate - reduced -> 4-Methyl-5-(2-phosphoethyl)-thiazole + AMP + CO2 + 2 H2O + IscS sulfur acceptor protein + Nicotinamide adenine dinucleotide phosphate + Diphosphate in the cytosol. Thiazole phosphate synthesis, encoded by DD616_RS07150 [WP_013855609_1] and WP_013855610.1 and WP_013855612.1 and DD616_RS14455 [WP_013857499_1] and thiI [WP_026028114_1].
- L-Cysteine + IscS sulfur acceptor protein -> L-Alanine + IscS with bound sulfur in the cytosol. ISC Cysteine desulfuration, encoded by DD616_RS14455 [WP_013857499_1].
- [2Fe-1S] desulfurated iron-sulfur cluster + IscS with bound sulfur + IscU scaffold protein -> 4 H+ + IscS sulfur acceptor protein + IscU with bound [2Fe-2S] cluster in the cytosol. ISC [2Fe-2S] regeneration, encoded by iscU [WP_010320409_1] and DD616_RS14455 [WP_013857499_1].
- Flavin adenine dinucleotide reduced + 2 Fe2+ + 2 IscS with bound sulfur + IscU with bound [2Fe-2S] cluster -> Flavin adenine dinucleotide oxidized + 6 H+ + 2 IscS sulfur acceptor protein + IscU with two bound [2Fe-2S] clusters in the cytosol. ISC [2Fe-2S] Synthesis II, encoded by iscU [WP_010320409_1] and cyaY [WP_013855517_1] and DD616_RS14455 [WP_013857499_1].
- Flavin adenine dinucleotide reduced + 2 H+ + IscU with two bound [2Fe-2S] clusters -> Flavin adenine dinucleotide oxidized + IscU with bound [4Fe-4S] cluster in the cytosol. ISC [4Fe-4S] Reduction, encoded by iscU [WP_010320409_1].
- 4 H+ + IscU with bound [4Fe-4S] cluster -> [4Fe-4S] iron-sulfur cluster + IscU scaffold protein in the cytosol. ISC [4Fe-4S] Transfer, encoded by iscA [WP_010320408_1] and iscU [WP_010320409_1].
- [4Fe-4S] iron-sulfur cluster + 2 S-Adenosyl-L-methionine + H+ + Nicotinamide adenine dinucleotide + Octanoate (protein bound) -> [2Fe-2S] iron-sulfur cluster + 2 5'-Deoxyadenosine + 2 Fe2+ + Lipoate (protein bound) + 2 L-Methionine + Nicotinamide adenine dinucleotide - reduced in the cytosol. Lipoate synthase, encoded by lipA [WP_013857343_1].
- [2Fe-2S] iron-sulfur cluster + S-Adenosyl-L-methionine + Dethiobiotin -> [2Fe-1S] desulfurated iron-sulfur cluster + Biotin + 5'-Deoxyadenosine + H+ + L-Methionine in the cytosol. Biotin synthase, encoded by WP_013856509.1.
- Dethiobiotin + 2 Sulfur <-> Biotin + Hydrogen sulfide in the cytosol. Biotin synthase (EC 2.8.1.6), encoded by WP_013857327.1.
- 5'-Deoxyadenosine + H2O -> 5'-deoxyribose + Adenine in the cytosol. 5'-deoxyadenosine nuclosidase, encoded by WP_013856098.1.
- Fe2+ + Protoporphyrin -> 2 H+ + Protoheme in the cytosol. Ferrochelatase (EC 4.99.1.1), no gene assigned.
- Fe2+ + Sirohydrochlorin -> 3 H+ + Siroheme in the cytosol. Sirohydrochlorin ferrochelatase (EC 4.99.1.4), encoded by WP_013855941.1 or WP_013867926.1.
- 4 H+ + IscU with bound [2Fe-2S] cluster -> [2Fe-2S] iron-sulfur cluster + IscU scaffold protein in the cytosol. ISC [2Fe-2S] Transfer, encoded by iscA [WP_010320408_1] and iscU [WP_010320409_1].
- IscS with bound sulfur + MoaD Protein with bound AMP + Nicotinamide adenine dinucleotide - reduced -> AMP + IscS sulfur acceptor protein + MoaD Protein with thiocarboxylate + Nicotinamide adenine dinucleotide in the cytosol. MoaD sulfuration (nadh, assumed), encoded by moaD [WP_010320680_1] and DD616_RS14455 [WP_013857499_1].
- Cyclic pyranopterin monophosphate + Cu2+ + 2 MoaD Protein with thiocarboxylate -> 5 H+ + 2 MoaD Protein with carboxylate + Molybdopterin in the cytosol. Molybdopterin synthase, encoded by moaD [WP_010320680_1] and WP_013857258.1.
- ATP + H+ + MoaD Protein with carboxylate -> MoaD Protein with bound AMP + Diphosphate in the cytosol. Molybdopterin synthase sulfurylase, encoded by WP_013856157.1 or WP_013867840.1.
- ATP + H+ + Molybdopterin -> Adenylated molybdopterin + Diphosphate in the cytosol. Molybdopterin adenylyltransferase (EC 2.7.7.75), encoded by moaB [WP_010320682_1].
- Molybdenum cofactor + Adenylated molybdopterin -> AMP + Bis-molybdenum cofactor + Cu2+ in the cytosol. Bis-molybdenum cofactor synthase, encoded by WP_013867839.1.
- Bis-molybdenum cofactor + GTP + H+ -> Bis-molybdopterin mono-guanine dinucleotide + Diphosphate in the cytosol. Bis-molybdopterin guanine dinucleotide synthase (single GDP), encoded by WP_029189837.1 or (WP_013856869.1 and WP_029189837.1).
- Bis-molybdopterin mono-guanine dinucleotide + GTP + H+ -> Bis-molybdopterin guanine dinucleotide + Diphosphate in the cytosol. Bis-molybdopterin guanine dinucleotide synthase, encoded by WP_029189837.1 or (WP_013856869.1 and WP_029189837.1).
- 2 H+ + Molybdate + Adenylated molybdopterin -> AMP + Cu2+ + H2O + Molybdenum cofactor in the cytosol. Molybdenum cofactor synthase, encoded by WP_013867839.1.
- ATP + L-Cysteine + L-Glutamate -> ADP + Gamma-L-Glutamyl-L-cysteine + H+ + Phosphate in the cytosol. Gamma-glutamylcysteine synthetase (EC 6.3.2.2), encoded by WP_029189845.1.
- ATP + Gamma-L-Glutamyl-L-cysteine + Glycine -> ADP + Reduced glutathione + H+ + Phosphate in the cytosol. Glutathione synthetase (EC 6.3.2.3), encoded by gshB [WP_040122940_1].
- Formaldehyde + Reduced glutathione <-> Hydroxymethylglutathione in the cytosol. Formaldehyde glutathione ligase (spontaneous) (EC 4.4.1.22), spontaneous (no gene).
- Hydroxymethylglutathione + Nicotinamide adenine dinucleotide <-> S-Formylglutathione + H+ + Nicotinamide adenine dinucleotide - reduced in the cytosol. Formaldehyde dehydrogenase (EC 1.1.1, 1.1.1.284), encoded by WP_013857421.1.
- S-Formylglutathione + H2O -> Formate + Reduced glutathione + H+ in the cytosol. S-Formylglutathione hydralase (EC 3.1.2.12), encoded by WP_013857422.1.
- Oxidized glutathione + H+ + Nicotinamide adenine dinucleotide phosphate - reduced <-> 2 Reduced glutathione + Nicotinamide adenine dinucleotide phosphate in the cytosol. Glutathione oxidoreductase (EC 1.8.1.7), encoded by WP_029189984.1.
- ATP + L-Glutamate + TRNA (Glu) -> AMP + L-Glutamyl-tRNA(Glu) + Diphosphate in the cytosol. Glutamyl-tRNA synthetase (EC 6.1.1.24), encoded by WP_013856240.1.
- L-Glutamyl-tRNA(Glu) + H+ + Nicotinamide adenine dinucleotide phosphate - reduced -> L-Glutamate 1-semialdehyde + Nicotinamide adenine dinucleotide phosphate + TRNA (Glu) in the cytosol. Glutamyl-tRNA reductase (EC 1.2.1.70), encoded by hemA [WP_013856265_1].
- L-Glutamate 1-semialdehyde <-> 5-Amino-4-oxopentanoate in the cytosol. Glutamate-1-semialdehyde aminotransferase (EC 5.4.3.8), encoded by WP_026028237.1.
- 2 5-Amino-4-oxopentanoate -> H+ + 2 H2O + Porphobilinogen in the cytosol. Porphobilinogen synthase (EC 4.2.1.24), encoded by hemB [WP_026028265_1].
- H2O + 4 Porphobilinogen -> Hydroxymethylbilane + 4 Ammonium in the cytosol. Hydroxymethylbilane synthase (EC 4.3.1.8), encoded by WP_026028808.1.
- Hydroxymethylbilane -> H2O + Uroporphyrinogen III in the cytosol. Uroporphyrinogen-III synthase (EC 4.2.1.75), encoded by WP_013855520.1.
- 2 S-Adenosyl-L-methionine + Uroporphyrinogen III -> 2 S-Adenosyl-L-homocysteine + Dihydrosirohydrochlorin + H+ in the cytosol. Uroporphyrinogen methyltransferase (EC 2.1.1.107), encoded by WP_013855941.1 or WP_013867926.1.
- Dihydrosirohydrochlorin + Nicotinamide adenine dinucleotide -> H+ + Nicotinamide adenine dinucleotide - reduced + Sirohydrochlorin in the cytosol. Sirohydrochlorin dehydrogenase (NAD) (EC 1.3.1.76), encoded by WP_013855941.1 or WP_013867926.1.
- 4 H+ + Uroporphyrinogen III -> 4 CO2 + Coproporphyrinogen III in the cytosol. Uroporphyrinogen decarboxylase (uroporphyrinogen III) (EC 4.1.1.37), encoded by WP_029189871.1.
- Coproporphyrinogen III + 2 H+ + O2 -> 2 CO2 + 2 H2O + Protoporphyrinogen IX in the cytosol. Coproporphyrinogen oxidase (O2 required) (EC 1.3.3.3), encoded by hemF [WP_010319908_1].
- 1.5 O2 + Protoporphyrinogen IX -> 3 H2O + Protoporphyrin in the cytosol. Protoporphyrinogen oxidase (aerobic) (EC 1.3.3.4), encoded by hemG [WP_013855605_1] or WP_013856267.1.
- 3 Fumarate + Protoporphyrinogen IX -> Protoporphyrin + 3 Succinate in the cytosol. Protoporphyrinogen oxidase (anaerobic) (EC 1.3.3.4), encoded by hemG [WP_013855605_1].
- 2 S-Adenosyl-L-methionine + Coproporphyrinogen III -> 2 CO2 + 2 5'-Deoxyadenosine + 2 L-Methionine + Protoporphyrinogen IX in the cytosol. Oxygen Independent coproporphyrinogen-III oxidase (EC 1.3.99.22), encoded by WP_013855648.1 or WP_013857825.1.
- L-Glutamate + 2-Oxo-3-hydroxy-4-phosphobutanoate <-> 2-Oxoglutarate + O-Phospho-4-hydroxy-L-threonine in the cytosol. O-Phospho-4-hydroxy-L-threonine:2-oxoglutarate aminotransferase (EC 2.6.1.52), encoded by WP_029189737.1.
- 2-Oxoglutarate + H+ + Isochorismate -> 2-succinyl-5-enolpyruvyl-6-hydroxy-3-cyclohexene-1-carboxylate + CO2 in the cytosol. 2-succinyl-5-enolpyruvyl-6-hydroxy-3-cyclohexene-1-carboxylate synthase (EC 2.2.1.9), encoded by WP_013856430.1.
- 2-succinyl-5-enolpyruvyl-6-hydroxy-3-cyclohexene-1-carboxylate -> 2-Succinyl-6-hydroxy-2,4-cyclohexadiene-1-carboxylate + Pyruvate in the cytosol. 2-succinyl-6-hydroxy-2,4-cyclohexadiene 1-carboxylate synthase (EC 4.2.99.20), encoded by WP_019280911.1.
- H2O + O-Phospho-4-hydroxy-L-threonine -> 4-Hydroxy-L-threonine + Phosphate in the cytosol. 4-Hydroxy-L-threonine synthase (EC 4.2.3.1), encoded by WP_013856113.1.
- 4-Hydroxy-L-threonine + ATP -> ADP + H+ + O-Phospho-4-hydroxy-L-threonine in the cytosol. 4-Hydroxy-L-threonine kinase (EC 2.7.1), encoded by WP_013856112.1.
- 5-amino-1-(5-phospho-D-ribosyl)imidazole + H2O -> 4-Amino-2-methyl-5-phosphomethylpyrimidine + 2 Formate + 4 H+ in the cytosol. 4-amino-2-methyl-5-phosphomethylpyrimidine synthetase, encoded by WP_041768981.1.
- 4-Amino-2-methyl-5-phosphomethylpyrimidine + ATP -> 2-Methyl-4-amino-5-hydroxymethylpyrimidine diphosphate + ADP in the cytosol. Phosphomethylpyrimidine kinase (EC 2.7.4.7), encoded by thiD [WP_013857483_1].
- 2-Methyl-4-amino-5-hydroxymethylpyrimidine diphosphate + H2O -> 4-Amino-2-methyl-5-phosphomethylpyrimidine + H+ + Phosphate in the cytosol. 2-Methyl-4-amino-5-hydroxymethylpyrimidine diphosphatase, encoded by WP_013856945.1.
- 5-amino-1-(5-phospho-D-ribosyl)imidazole + H2O + Nicotinamide adenine dinucleotide -> 4-Amino-2-methyl-5-phosphomethylpyrimidine + 2 Formate + 3 H+ + Nicotinamide adenine dinucleotide - reduced in the cytosol. 4-amino-2-methyl-5-phosphomethylpyrimidine synthetase, encoded by WP_041768981.1.
- L-Aspartate + H+ -> Beta-Alanine + CO2 in the cytosol. Aspartate 1-decarboxylase (EC 4.1.1.15), encoded by WP_013857116.1.
- Beta-Alanine + ATP + (R)-Pantoate -> AMP + H+ + (R)-Pantothenate + Diphosphate in the cytosol. Pantothenate synthase (EC 6.3.2.1), encoded by WP_010319549.1.
- ATP + (R)-Pantothenate -> D-4'-Phosphopantothenate + ADP + H+ in the cytosol. Pantothenate kinase (EC 2.7.1.33), encoded by WP_013857957.1.
- D-4'-Phosphopantothenate + CTP + L-Cysteine -> N-((R)-4-Phosphopantothenoyl)-L-cysteine + CMP + H+ + Diphosphate in the cytosol. Phosphopantothenate-cysteine ligase (EC 6.3.2.5), encoded by WP_013855725.1.
- N-((R)-4-Phosphopantothenoyl)-L-cysteine + H+ -> CO2 + Pantetheine 4'-phosphate in the cytosol. Phosphopantothenoylcysteine decarboxylase (EC 4.1.1.36), encoded by WP_013855725.1.
- ATP + H+ + Pantetheine 4'-phosphate -> Dephospho-CoA + Diphosphate in the cytosol. Pantetheine-phosphate adenylyltransferase (EC 2.7.7.3), encoded by WP_013856990.1 or coaD [WP_026028196_1].
- ATP + Dephospho-CoA -> ADP + Coenzyme A + H+ in the cytosol. Dephospho-CoA kinase (EC 2.7.1.24), encoded by WP_013857688.1.
- L-Aspartate + Ubiquinone-8 -> H+ + Iminoaspartate + Ubiquinol-8 in the cytosol. L-aspartate oxidase, encoded by WP_029189883.1.
- L-Aspartate + Fumarate -> H+ + Iminoaspartate + Succinate in the cytosol. L-aspartate oxidase (EC 1.5.99), encoded by WP_029189883.1.
- L-Aspartate + O2 -> H+ + Hydrogen peroxide + Iminoaspartate in the cytosol. L-aspartate oxidase (EC 1.4.3.16), encoded by WP_029189883.1.
- L-Cysteine + Dethiobiotin -> L-Alanine + Biotin + 2 H+ in the cytosol. Biotin synthase (ala-L producing), encoded by WP_013856509.1.
- S-Adenosyl-L-methionine + Dethiobiotin + Sulfur -> Biotin + 5'-Deoxyadenosine + H+ + L-Methionine in the cytosol. Biotin synthase (EC 2.8.1.6), encoded by WP_013856509.1.
- ATP + Cobinamide + H+ <-> Adenosyl cobinamide + Inorganic triphosphate in the cytosol. Cobinamide adenyltransferase (EC 2.5.1.17), encoded by WP_026028813.1.
- ATP + Cob(I)alamin + H+ <-> Adenosylcobalamin + Inorganic triphosphate in the cytosol. Cob(I)alamin adenosyltransferase (EC 2.5.1.17), encoded by WP_026028813.1.
- ATP + Cobinamide + H2O -> Adenosyl cobinamide + Phosphate + Diphosphate in the cytosol. Cobinamide adenyltransferase, encoded by WP_026028813.1.
- ATP + Cob(I)alamin + H2O -> Adenosylcobalamin + Phosphate + Diphosphate in the cytosol. Cob(I)alamin adenosyltransferase (EC 2.5.1.17), encoded by WP_026028813.1.
- Chorismate -> 4-Hydroxybenzoate + Pyruvate in the cytosol. Chorismate pyruvate lyase (EC 4.1.3.40), encoded by DD616_RS04625 [WP_013855487_1].
- GTP + H2O -> Cyclic pyranopterin monophosphate + Diphosphate in the cytosol. Cyclic pyranopterin monophosphate synthase (EC 4.1.99.18), encoded by moaC [WP_010320681_1] and WP_026028246.1.
- D-Ribulose 5-phosphate -> 3,4-dihydroxy-2-butanone 4-phosphate + Formate + H+ in the cytosol. 3,4-Dihydroxy-2-butanone-4-phosphate synthase (EC 4.1.99.12), encoded by ribBA [WP_013856195_1] or DD616_RS10925 [WP_013856740_1] or ribB [WP_013868190_1].
- 4-(1-D-Ribitylamino)-5-aminouracil + 3,4-dihydroxy-2-butanone 4-phosphate -> 6,7-Dimethyl-8-(1-D-ribityl)lumazine + 2 H2O + Phosphate in the cytosol. Riboflavin synthase (EC 2.5.1.78), encoded by WP_041945923.1.
- 2 6,7-Dimethyl-8-(1-D-ribityl)lumazine -> 4-(1-D-Ribitylamino)-5-aminouracil + Riboflavin in the cytosol. Riboflavin synthase (EC 2.5.1.9), encoded by WP_013856194.1 or WP_041945923.1.
- H+ + Nicotinamide adenine dinucleotide phosphate - reduced + Riboflavin -> Nicotinamide adenine dinucleotide phosphate + Reduced riboflavin in the cytosol. Flavin reductase (EC 1.5.1.41), encoded by WP_013855396.1 or (WP_013857905.1 and WP_013857906.1).
- H+ + Nicotinamide adenine dinucleotide - reduced + Riboflavin -> Nicotinamide adenine dinucleotide + Reduced riboflavin in the cytosol. Flavin reductase (NAD) (EC 1.5.1.41), encoded by WP_013855396.1.
- ATP + Riboflavin -> ADP + FMN + H+ in the cytosol. Riboflavin kinase (EC 2.7.1.26), encoded by WP_013868279.1 or WP_029189948.1.
- ATP + FMN + H+ -> Flavin adenine dinucleotide oxidized + Diphosphate in the cytosol. FMN adenylyltransferase (EC 2.7.7.2), encoded by WP_029189948.1.
- FMN + H+ + Nicotinamide adenine dinucleotide - reduced -> Reduced FMN + Nicotinamide adenine dinucleotide in the cytosol. FMN reductase (EC 1.5.1.42), encoded by WP_013855396.1 or WP_013856960.1.
- FMN + H+ + Nicotinamide adenine dinucleotide phosphate - reduced -> Reduced FMN + Nicotinamide adenine dinucleotide phosphate in the cytosol. FMN reductase (EC 1.5.1.39), encoded by WP_013855396.1 or (WP_013857905.1 and WP_013857906.1).
- 2,3-dihydroxybenzoylserine + H2O -> 2,3-Dihydroxybenzoate + L-Serine in the cytosol. 2,3-dihydroxybenzoylserine hydrolase, no gene assigned.
- 2,3-Dihydro-2,3-dihydroxybenzoate + Nicotinamide adenine dinucleotide <-> 2,3-Dihydroxybenzoate + H+ + Nicotinamide adenine dinucleotide - reduced in the cytosol. 2,3-dihydro-2,3-dihydroxybenzoate dehydrogenase (EC 1.3.1.28), encoded by WP_013857267.1.
- 2,3-Dihydroxybenzoate + ATP + H+ -> (2,3-Dihydroxybenzoyl)adenylate + Diphosphate in the cytosol. 2,3-dihydroxybenzoate adenylate synthase (EC 2.7.7.58), encoded by WP_013857269.1.
- 3 (2,3-Dihydroxybenzoyl)adenylate + 3 L-seryl-AMP -> 6 AMP + Enterochelin + 9 H+ in the cytosol. Enterochelin synthase, encoded by WP_013857278.1.
- 3 (2,3-Dihydroxybenzoyl)adenylate + 3 L-seryl-AMP -> 6 AMP + Enterochelin + 6 H+ in the cytosol. Enterochelin synthase, encoded by WP_013857278.1.
- 2,3-Dihydroxybenzoate + ATP -> (2,3-Dihydroxybenzoyl)adenylate + Diphosphate in the cytosol. 2,3-dihydroxybenzoate adenylate synthase (EC 2.7.7.58), encoded by WP_013857269.1.
- ATP + H+ + L-Serine <-> Diphosphate + L-seryl-AMP in the cytosol. (L-seryl)adenylate synthase, encoded by WP_082245351.1.
- 2,3-dihydroxybenzoylserine + H2O -> 2,3-Dihydroxybenzoate + H+ + L-Serine in the cytosol. 2 3 dihydroxybenzoylserine hydrolase, no gene assigned.
- D-Erythrose 4-phosphate + H2O + Nicotinamide adenine dinucleotide <-> 4-Phospho-D-erythronate + 2 H+ + Nicotinamide adenine dinucleotide - reduced in the cytosol. Erythrose 4-phosphate dehydrogenase (EC 1.2.1.72), encoded by gap [WP_010317219_1] or WP_013868026.1 or epd [WP_026027970_1].
- 4-Phospho-D-erythronate + Nicotinamide adenine dinucleotide <-> H+ + Nicotinamide adenine dinucleotide - reduced + 2-Oxo-3-hydroxy-4-phosphobutanoate in the cytosol. Erythronate 4-phosphate (4per) dehydrogenase (EC 1.1.1.290), encoded by DD616_RS08970 [WP_026028062_1].
- Flavin adenine dinucleotide oxidized + H+ + Nicotinamide adenine dinucleotide - reduced -> Flavin adenine dinucleotide reduced + Nicotinamide adenine dinucleotide in the cytosol. FAD reductase (EC 1.5.1.45), encoded by WP_013855396.1.
- Flavin adenine dinucleotide oxidized + H+ + Nicotinamide adenine dinucleotide phosphate - reduced -> Flavin adenine dinucleotide reduced + Nicotinamide adenine dinucleotide phosphate in the cytosol. FAD reductase (EC 1.5.1.45), encoded by WP_013857905.1 and WP_013857906.1.
- Flavin adenine dinucleotide reduced + 2 Fe3+ -> Flavin adenine dinucleotide oxidized + 2 Fe2+ + 2 H+ in the cytosol. Fe(III) reduction, encoded by WP_013855396.1.
- ATP + GDP -> AMP + H+ + Guanosine 3',5'-bis(diphosphate) in the cytosol. GDP diphosphokinase (EC 2.7.6.5), encoded by WP_013855407.1 or WP_013856038.1.
- H2O + Guanosine 3',5'-bis(diphosphate) -> GDP + Diphosphate in the cytosol. Guanosine-3',5'-bis(diphosphate) 3'-diphosphatase (EC 3.1.7.2), encoded by WP_013855407.1.
- GTP + H2O -> 2-Amino-4-hydroxy-6-(erythro-1,2,3-trihydroxypropyl)dihydropteridine triphosphate + Formate + H+ in the cytosol. GTP cyclohydrolase I (EC 3.5.4.16), encoded by folE [WP_013867838_1].
- 2-Amino-4-hydroxy-6-(erythro-1,2,3-trihydroxypropyl)dihydropteridine triphosphate + H2O -> Dihydroneopterin monophosphate + H+ + Diphosphate in the cytosol. Dihydroneopterin triphosphate pyrophosphatase (EC 3.6.1.67), encoded by rppH [WP_010319133_1] or WP_013856893.1 or WP_026027953.1 or WP_041768992.1.
- Dihydroneopterin monophosphate + H2O -> Dihydroneopterin + Phosphate in the cytosol. Dihydroneopterin monophosphate dephosphorylase (EC 3.6.1.-), encoded by rppH [WP_010319133_1] or WP_013856893.1 or WP_041768992.1.
- Dihydroneopterin <-> 6-hydroxymethyl dihydropterin + Glycolaldehyde in the cytosol. Dihydroneopterin aldolase reversible (EC 4.1.2.25), encoded by WP_013857722.1.
- 6-hydroxymethyl dihydropterin + ATP -> 6-hydroxymethyl-dihydropterin pyrophosphate + AMP + H+ in the cytosol. 6-hydroxymethyl-dihydropterin pyrophosphokinase (EC 2.7.6.3), encoded by WP_013857665.1.
- GTP + 3 H2O -> 2,5-Diamino-6-(ribosylamino)-4-(3H)-pyrimidinone 5'-phosphate + Formate + 2 H+ + Diphosphate in the cytosol. GTP cyclohydrolase II (25drapp) (EC 3.5.4.25), encoded by DD616_RS10925 [WP_013856740_1].
- 2,5-Diamino-6-(ribosylamino)-4-(3H)-pyrimidinone 5'-phosphate + H+ + H2O -> 5-Amino-6-(5'-phosphoribosylamino)uracil + Ammonium in the cytosol. Diaminohydroxyphosphoribosylaminopryrimidine deaminase (25drapp) (EC 3.5.4.26), encoded by WP_013856193.1.
- 5-Amino-6-(5'-phosphoribosylamino)uracil + H+ + Nicotinamide adenine dinucleotide phosphate - reduced -> 5-Amino-6-(5'-phosphoribitylamino)uracil + Nicotinamide adenine dinucleotide phosphate in the cytosol. 5-amino-6-(5-phosphoribosylamino)uracil reductase (EC 1.1.1.193), encoded by WP_013856193.1.
- 5-Amino-6-(5'-phosphoribitylamino)uracil + H2O -> 4-(1-D-Ribitylamino)-5-aminouracil + Phosphate in the cytosol. Pyrimidine phosphatase (EC 3.1.3.-), no gene assigned.
- ATP + GTP -> AMP + Guanosine 3'-diphosphate 5'-triphosphate + H+ in the cytosol. GTP diphosphokinase (EC 2.7.6.5), encoded by WP_013856038.1.
- Guanosine 3'-diphosphate 5'-triphosphate + H2O -> GTP + Diphosphate in the cytosol. Guanosine 3'-diphosphate 5'-triphosphate 3'-diphosphatase (EC 3.1.7.2), encoded by WP_013855407.1.
- Guanosine 3'-diphosphate 5'-triphosphate + H2O -> H+ + Phosphate + Guanosine 3',5'-bis(diphosphate) in the cytosol. Guanosine-5'-triphosphate,3'-diphosphate diphosphatase (EC 3.6.1.40), encoded by WP_013857519.1 or gppA [WP_019281051_1].
- 4-Methyl-5-(2-hydroxyethyl)-thiazole + ATP -> 4-Methyl-5-(2-phosphoethyl)-thiazole + ADP + H+ in the cytosol. Hydroxyethylthiazole kinase (EC 2.7.1.50), no gene assigned.
- 4-Amino-5-hydroxymethyl-2-methylpyrimidine + ATP -> 4-Amino-2-methyl-5-phosphomethylpyrimidine + ADP + H+ in the cytosol. Hydroxymethylpyrimidine kinase (ATP) (EC 2.7.1.49), encoded by cysZ [WP_013857322_1] or thiD [WP_013857483_1].
- Chorismate <-> Isochorismate in the cytosol. Isochorismate synthase (EC 5.4.4.2), encoded by WP_013856429.1 or WP_013857268.1.
- H2O + Isochorismate -> 2,3-Dihydro-2,3-dihydroxybenzoate + Pyruvate in the cytosol. Isochorismatase (EC 3.3.2.1), encoded by WP_013857270.1.
- H+ + Octanoyl-ACP (n-C8:0ACP) -> Acyl carrier protein + Octanoate (protein bound) in the cytosol. Lipoyl(octanoyl) transferase, encoded by WP_013857342.1.
- 3-Methyl-2-oxobutanoate + H2O + 5,10-Methylenetetrahydrofolate -> 2-Dehydropantoate + 5,6,7,8-Tetrahydrofolate in the cytosol. 3-methyl-2-oxobutanoate hydroxymethyltransferase (EC 2.1.2.11), encoded by panB [WP_010319550_1].
- 2-Dehydropantoate + H+ + Nicotinamide adenine dinucleotide phosphate - reduced -> Nicotinamide adenine dinucleotide phosphate + (R)-Pantoate in the cytosol. 2-dehydropantoate 2-reductase (EC 1.1.1.169), encoded by ilvC [WP_013855650_1] or WP_013856161.1.
- H2O + Nicotinamide adenine dinucleotide -> AMP + 2 H+ + NMN in the cytosol. NAD diphosphatase (EC 3.6.1.9), encoded by WP_013857320.1 or WP_013857947.1.
- ATP + H+ + NMN -> Nicotinamide adenine dinucleotide + Diphosphate in the cytosol. Nicotinamide-nucleotide adenylyltransferase (EC 2.7.7.18), encoded by WP_013867984.1.
- ATP + Nicotinamide adenine dinucleotide -> ADP + H+ + Nicotinamide adenine dinucleotide phosphate in the cytosol. NAD kinase (EC 2.7.1.23), encoded by nadK [WP_013857433_1].
- ATP + Deamino-NAD+ + Ammonium -> AMP + H+ + Nicotinamide adenine dinucleotide + Diphosphate in the cytosol. NAD synthase (nh3) (EC 6.3.1.5), encoded by WP_026028215.1.
- H2O + NMN -> Phosphate + N Ribosylnicotinamide C11H15N2O5 in the extracellular space. Nmn hydrolysis (EC 3.1.3.5), encoded by queD [WP_010320709_1] or WP_013857905.1.
- ATP + H+ + Octanoate (n-C8:0) -> AMP + Octanoate (protein bound) + Diphosphate in the cytosol. Octanoate non-lipoylated apo domain ligase, encoded by WP_013856128.1.
- ATP + N Ribosylnicotinamide C11H15N2O5 -> ADP + H+ + NMN in the cytosol. Ribosylnicotinamide kinase (EC 2.7.1.22), no gene assigned.
- ATP + Thiamin -> ADP + H+ + Thiamin monophosphate in the cytosol. Thiamine kinase (EC 2.7.1.89), no gene assigned.
- S-Adenosyl-L-methionine + Nicotinamide adenine dinucleotide phosphate - reduced + L-Tyrosine -> P-Cresol + 5'-Deoxyadenosine + Dehydroglycine + H+ + L-Methionine + Nicotinamide adenine dinucleotide phosphate in the cytosol. Tyrosine lyase (EC 4.1.99.19), encoded by WP_013855611.1.